Protoporphyrin-IX biosynthesis in Sphingomonas rhizophila

Class: Porphyrin-containing compound metabolism. Proteins placed by automatic annotation (unreviewed entries).

Sub-pathway: 5-aminolevulinate from glycine
Step 1 of 1: 5-aminolevulinate synthase (EC 2.3.1.37). Genes: hemA (H9L12_10160, A0A7G9S9W6), hemA (H9L12_06195, A0A7G9SDZ1)
  succinyl-CoA + glycine + H(+) = 5-aminolevulinate + CO2 + CoA [RHEA:12921]

Sub-pathway: coproporphyrinogen-III from 5-aminolevulinate
Step 1 of 4: porphobilinogen synthase (EC 4.2.1.24). Genes: hemB (H9L12_02360, A0A7G9SC94)
  2 5-aminolevulinate = porphobilinogen + 2 H2O + H(+) [RHEA:24064]
Step 2 of 4: hydroxymethylbilane synthase (EC 2.5.1.61). Genes: hemC (H9L12_11510, A0A7G9SAH3)
  4 porphobilinogen + H2O = hydroxymethylbilane + 4 NH4(+) [RHEA:13185]
Step 4 of 4: uroporphyrinogen decarboxylase (EC 4.1.1.37). Genes: hemE (H9L12_11670, A0A7G9SAJ7)
  uroporphyrinogen III + 4 H(+) = coproporphyrinogen III + 4 CO2 [RHEA:19865]

Sub-pathway: protoporphyrinogen-IX from coproporphyrinogen-III (AdoMet route)
Step 1 of 1: coproporphyrinogen dehydrogenase (EC 1.3.98.3). Genes: hemN (H9L12_10165, A0A7G9S9W7)
  coproporphyrinogen III + 2 S-adenosyl-L-methionine = protoporphyrinogen IX + 2 5'-deoxyadenosine + 2 L-methionine + 2 CO2 [RHEA:15425]

Sub-pathway: protoporphyrin-IX from protoporphyrinogen-IX
Step 1 of 1. Genes: H9L12_11665 (A0A7G9SAJ6)
  protoporphyrinogen IX + 3 A = protoporphyrin IX + 3 AH2 [RHEA:62000]
